RNA biosynthesis > RNA polymerase II-dependent transcription > transcription termination > helicase (SEN1)
Triticum aestivum, MapMan bin assignment (PLAZA 5.0)

Identifier: 15.3.6.1
Parent bin: RNA biosynthesis > RNA polymerase II-dependent transcription > transcription termination

Genes assigned to this bin (3):
- LOC123101429 (uncharacterized LOC123101429)
- LOC123112482 (uncharacterized LOC123112482)
- LOC123121993 (uncharacterized LOC123121993)
